Gut microbiome atlas model msp_1838: genome-scale metabolic model of unclassified Fusobacterium (metagenomic species pangenome msp_1838)
An automatically built model of a metagenomic species pangenome from the Human Gut Microbiome Atlas. It has no gene rules.

The model has 1479 reactions, 1506 metabolites and 0 genes. Metabolites by compartment: cytosol 1357, boundary 148, extracellularC 1.
The model file names no subsystems; reactions are grouped by the subsystem or pathway that their identifiers have in BiGG, VMH, KEGG or MetaCyc, so a group may be only a fragment of its pathway.

Subsystems (reactions, genes):
- Reactions with no subsystem: 430, 0
- Transport: 159, 0
- Exchange and demand reactions: 139, 0
- Purine metabolism: 48, 0
- Pyrimidine metabolism: 40, 0
- Porphyrin and chlorophyll metabolism: 37, 0
- Fatty acid biosynthesis: 33, 0
- Cysteine and methionine metabolism: 22, 0
- Galactose metabolism: 20, 0
- Alanine, aspartate and glutamate metabolism: 17, 0
- Arginine and proline metabolism: 17, 0
- Glycolysis / Gluconeogenesis: 16, 0
- Lysine biosynthesis: 16, 0
- Terpenoid backbone biosynthesis: 16, 0
- Nicotinate and nicotinamide metabolism: 15, 0
- Glycine, serine and threonine metabolism: 15, 0
- Amino sugar and nucleotide sugar metabolism: 14, 0
- One carbon pool by folate: 14, 0
- Starch and sucrose metabolism: 13, 0
- Lipopolysaccharide biosynthesis: 13, 0
- Aminoacyl-tRNA biosynthesis: 13, 0
- Glycerophospholipid metabolism: 12, 0
- Drug metabolism - other enzymes: 12, 0
- Fatty Acid Degradation: 11, 0
- Folate biosynthesis: 11, 0
- Thiamine metabolism: 11, 0
- Phenylalanine, tyrosine and tryptophan biosynthesis: 11, 0
- Histidine metabolism: 11, 0
- Pantothenate and CoA biosynthesis: 10, 0
- Riboflavin metabolism: 10, 0
- Pentose and glucuronate interconversions: 10, 0
- Pentose phosphate pathway: 10, 0
- Valine, leucine and isoleucine biosynthesis: 10, 0
- Pyruvate metabolism: 9, 0
- Phenylalanine metabolism: 9, 0
- Glycerolipid metabolism: 9, 0
- Fructose and mannose metabolism: 9, 0
- Propanoate metabolism: 9, 0
- Butanoate metabolism: 8, 0
- Peptidoglycan biosynthesis: 8, 0
- Vitamin B6 metabolism: 7, 0
- Glyoxylate and dicarboxylate metabolism: 7, 0
- Methane metabolism: 7, 0
- Nitrogen metabolism: 6, 0
- Lysine degradation: 6, 0
- Glutathione metabolism: 6, 0
- Chloroalkane and chloroalkene degradation: 6, 0
- Ubiquinone and other terpenoid-quinone biosynthesis: 6, 0
- Valine, leucine and isoleucine degradation: 6, 0
- Tryptophan metabolism: 6, 0
- Biotin metabolism: 5, 0
- Taurine and hypotaurine metabolism: 4, 0
- D-Glutamine and D-glutamate metabolism: 4, 0
- Sulfur metabolism: 4, 0
- Primary bile acid biosynthesis: 4, 0
- Sphingolipid metabolism: 4, 0
- Selenocompound metabolism: 4, 0
- Streptomycin biosynthesis: 3, 0
- Carbon fixation pathways in prokaryotes: 3, 0
- Phosphonate and phosphinate metabolism: 3, 0
- Benzoate degradation: 3, 0
- Ascorbate and aldarate metabolism: 3, 0
- Polyketide sugar unit biosynthesis: 3, 0
- alpha-Linolenic acid metabolism: 3, 0
- D-Alanine metabolism: 2, 0
- Tyrosine metabolism: 2, 0
- beta-Alanine metabolism: 2, 0
- Carbon fixation in photosynthetic organisms: 2, 0
- Citrate cycle (TCA cycle): 2, 0
- Fatty acid elongation: 2, 0
- L-idonate degradation: 2, 0
- Aminobenzoate degradation: 2, 0
- Penicillin and cephalosporin biosynthesis: 2, 0
- Cyanoamino acid metabolism: 2, 0
- Butirosin and neomycin biosynthesis: 2, 0
- Biosynthesis of vancomycin group antibiotics: 2, 0
- Naphthalene degradation: 2, 0
- adenosylcobalamin biosynthesis II (aerobic): 2, 0
- Retinol metabolism: 2, 0
- (aminomethyl)phosphonate degradation: 1, 0
- C5-Branched dibasic acid metabolism: 1, 0
- superoxide radicals degradation: 1, 0
- superpathway of chorismate metabolism: 1, 0
- S-methyl-5-thio-alpha-D-ribose 1-phosphate degradation II: 1, 0
- glycerol degradation V: 1, 0
- Synthesis and degradation of ketone bodies: 1, 0
- superpathway of (Kdo)2-lipid A biosynthesis: 1, 0
- sedoheptulose bisphosphate bypass: 1, 0
- L-lysine biosynthesis I: 1, 0
- glycocholate metabolism (bacteria): 1, 0
- Tropane, piperidine and pyridine alkaloid biosynthesis: 1, 0
- arachidonate metabolites biosynthesis: 1, 0
- lactose degradation II: 1, 0
- Chlorocyclohexane and chlorobenzene degradation: 1, 0
- acetyl-CoA fermentation to butanoate II: 1, 0
- Limonene and pinene degradation: 1, 0
- Phenylpropanoid biosynthesis: 1, 0
- Biosynthesis of ansamycins: 1, 0
- Metabolism of xenobiotics by cytochrome P450: 1, 0
- oxalate degradation II: 1, 0
- long-chain fatty acid activation: 1, 0
- Ether lipid metabolism: 1, 0
- Glycosphingolipid biosynthesis - ganglio series: 1, 0
- UREA CYCLE: 1, 0
- vancomycin resistance I: 1, 0
- Biosynthesis of unsaturated fatty acids: 1, 0
- Geraniol degradation: 1, 0
- superpathway of fatty acid biosynthesis II (plant): 1, 0
- palmitate biosynthesis I (animals and fungi): 1, 0
- superpathway of branched chain amino acid biosynthesis: 1, 0
- superpathway of phospholipid biosynthesis I (bacteria): 1, 0
- Flavone and flavonol biosynthesis: 1, 0
- Arachidonic acid metabolism: 1, 0
- 1,5-anhydrofructose degradation: 1, 0
- sulfide oxidation III (persulfide dioxygenase): 1, 0
- ketogluconate metabolism: 1, 0
- ATP biosynthesis: 1, 0
- L-leucine degradation I: 1, 0

Biomass reaction Biomass_Bacteria: 54.613 H2O + 59.98 ATP + 0.001787 NAD + 4.5e-05 NADH + 0.000335 NADPH + 0.000112 NADP + 0.000168 CoA + 0.01128 NH3 + 0.000223 FAD + 0.000223 Pyridoxal phosphate + 0.000223 S-Adenosyl-L-methionine + 0.000279 Acetyl-CoA + 0.2557 L-Glutamate + 0.000223 Heme + 0.003008 Mn2+ + 0.5953 Glycine + 0.003008 Zn2+ + 0.4991 L-Alanine + 0.2091 GTP + 0.3334 L-Lysine + 0.2342 L-Aspartate + 0.000223 GSH + 0.00376 Sulfate + 0.2874 L-Arginine + 0.1298 CTP + 0.2557 L-Glutamine + 0.2097 L-Serine + 0.000223 TPP + 0.003008 Cu2+ + 0.1493 L-Methionine + 0.1401 UTP + 0.004512 Ca2+ + 0.05523 L-Tryptophan + 0.18 L-Phenylalanine + 0.134 L-Tyrosine + 3.1e-05 Malonyl-CoA + 9.8e-05 Succinyl-CoA + 0.08899 L-Cysteine + 0.000223 Tetrahydrofolate + 0.004512 Cl- + 0.4378 L-Leucine + 0.02481 dATP + 0.03327 Putrescine + 0.0921 L-Histidine + 0.000223 5-10-Methylenetetrahydrofolate + 0.2148 L-Proline + 0.2342 L-Asparagine + 0.003008 Co2+ + 0.4119 L-Valine + 0.2465 L-Threonine + 0.000223 10-Formyltetrahydrofolate + 0.000223 Chorismate + 0.000223 Riboflavin + 0.02561 dGTP + 0.007519 Mg + 0.006744 Spermidine + 0.2823 L-Isoleucine + 0.000223 5-Methyltetrahydrofolate + 0.02561 dCTP + 0.02481 TTP + 0.000223 Siroheme + 5.5e-05 Bactoprenyl diphosphate + 0.006767 Fe2+ + 0.006767 fe3 + 0.001345 two linked disacharide tripeptide murein units (uncrosslinked, middle of chain) + 0.000605 two disacharide linked murein units, tripeptide crosslinked tetrapeptide (A2pm->D-ala) (middle of chain) + 0.005381 two linked disacharide tetrapeptide murein units (uncrosslinked, middle of chain) + 0.005448 two disacharide linked murein units, tetrapeptide corsslinked tetrapeptide (A2pm->D-ala) (middle of chain) + 0.000673 three disacharide linked murein units (tetrapeptide crosslinked tetrapeptide (A2pm->D-ala) & tetrapeptide corsslinked tetrapeptide (A2pm->D-ala)) (middle of chain) => 59.81 ADP + 58.8062 Phosphate + 0.7498 PPi + 59.81 H+ + Biomass